Organism: Digitaria exilis
Source: MapMan bin assignment (PLAZA 5.0)

Genes assigned to this bin (2):
- Dexi7A01G0002560
- Dexi7B01G0003610

MapMan bin: Cell wall organisation > sporopollenin > biosynthesis > acyl-CoA synthetase (ACS5)
Identifier: 21.8.1.3
Parent bin: Cell wall organisation > sporopollenin > biosynthesis
